Pathway: O-Antigen nucleotide sugar biosynthesis - Moraxella nasicaprae
KEGG pathway mnc00541
Organism: Moraxella nasicaprae (Prokaryotes > Bacteria > other Gammaproteobacteria > Moraxella)
Genes are placed on KEGG's reference pathway by orthology. The organism may not use every step.
Class: Metabolism > Glycan biosynthesis and metabolism

CMP-KDO biosynthesis, ribulose-5P => CMP-KDO (module M00063, complete in this genome):
(1) D-Ribulose 5-phosphate <=> D-Arabinose 5-phosphate. D-Arabinose 5-phosphate <=> D-Ribulose 5-phosphate (R01530, EC 5.3.1.13). Catalysed by arabinose-5-phosphate isomerase: LU297_05620.
(2) D-Arabinose 5-phosphate => 3-Deoxy-D-manno-octulosonate 8-phosphate. 3-Deoxy-D-manno-octulosonate 8-phosphate + Orthophosphate <=> Phosphoenolpyruvate + D-Arabinose 5-phosphate + H2O (R03254, EC 2.5.1.55). Catalysed by 2-dehydro-3-deoxyphosphooctonate aldolase (KDO 8-P synthase): kdsA (LU297_02510).
(3) 3-Deoxy-D-manno-octulosonate 8-phosphate => 3-Deoxy-D-manno-octulosonate. 3-Deoxy-D-manno-octulosonate 8-phosphate + H2O <=> 3-Deoxy-D-manno-octulosonate + Orthophosphate (R03350, EC 3.1.3.45). Catalysed by 3-deoxy-D-manno-octulosonate 8-phosphate phosphatase (KDO 8-P phosphatase): LU297_00840.
(4) 3-Deoxy-D-manno-octulosonate => CMP-3-deoxy-D-manno-octulosonate. CTP + 3-Deoxy-D-manno-octulosonate <=> Diphosphate + CMP-3-deoxy-D-manno-octulosonate (R03351, EC 2.7.7.38). Catalysed by 3-deoxy-manno-octulosonate cytidylyltransferase (CMP-KDO synthetase): kdsB (LU297_02220).

CMP-Neu5Ac biosynthesis, bacteria, UDP-GlcNAc => CMP-Neu5Ac (module M00922, complete in this genome):
(1) UDP-N-acetyl-alpha-D-glucosamine => N-Acetyl-D-mannosamine. UDP-N-acetyl-alpha-D-glucosamine + H2O <=> N-Acetyl-D-mannosamine + UDP (R00414, EC 3.2.1.183). Catalysed by UDP-N-acetylglucosamine 2-epimerase (hydrolysing): neuC (LU297_05625).
(2) N-Acetyl-D-mannosamine => N-Acetylneuraminate. N-Acetylneuraminate + Orthophosphate <=> N-Acetyl-D-mannosamine + Phosphoenolpyruvate + H2O (R01804, EC 2.5.1.56). Catalysed by N-acetylneuraminate synthase: neuB (LU297_05635).
(3) N-Acetylneuraminate <=> CMP-N-acetylneuraminate. CTP + N-Acetylneuraminate <=> Diphosphate + CMP-N-acetylneuraminate (R01117, EC 2.7.7.43). Catalysed by N-acylneuraminate cytidylyltransferase: LU297_05630.

Further reactions:
- UDP-glucose => UDP-glucuronate. UDP-glucose + H2O + 2 NAD+ <=> UDP-glucuronate + 2 NADH + 2 H+ (R00286, EC 1.1.1.22). Catalysed by UDPglucose 6-dehydrogenase: LU297_05685.
- N-Acetyl-D-mannosamine 6-phosphate <=> N-Acetylneuraminate 9-phosphate. N-Acetylneuraminate 9-phosphate + Orthophosphate <=> N-Acetyl-D-mannosamine 6-phosphate + Phosphoenolpyruvate + H2O (R04435, EC 2.5.1.56). Catalysed by N-acetylneuraminate synthase: neuB.
- N-Glycoloyl-neuraminate <=> CMP-N-glycoloylneuraminate. CTP + N-Glycoloyl-neuraminate <=> Diphosphate + CMP-N-glycoloylneuraminate (R04215, EC 2.7.7.43). Catalysed by N-acylneuraminate cytidylyltransferase: LU297_05630.
- D-Glucose 1-phosphate <=> UDP-glucose. UTP + D-Glucose 1-phosphate <=> Diphosphate + UDP-glucose (R00289, EC 2.7.7.9). Catalysed by UTP--glucose-1-phosphate uridylyltransferase: LU297_05675.
- N-Acetyl-alpha-D-glucosamine 1-phosphate => UDP-N-acetyl-alpha-D-glucosamine. UTP + N-Acetyl-alpha-D-glucosamine 1-phosphate <=> Diphosphate + UDP-N-acetyl-alpha-D-glucosamine (R00416, EC 2.7.7.23). Catalysed by bifunctional UDP-N-acetylglucosamine pyrophosphorylase / glucosamine-1-phosphate N-acetyltransferase: glmU (LU297_04160).

Modules complete in this genome:
- CMP-KDO biosynthesis, ribulose-5P => CMP-KDO (M00063)
- CMP-Neu5Ac biosynthesis, bacteria, UDP-GlcNAc => CMP-Neu5Ac (M00922)
